Gluconeogenesis in Charadrius vociferus

Class: Carbohydrate biosynthesis. Proteins placed by automatic annotation (unreviewed entries).

Member: phosphoenolpyruvate carboxykinase (GTP) (EC 4.1.1.32). Genes: N301_06275 (A0A0A0B2S6)
  oxaloacetate + GTP = phosphoenolpyruvate + GDP + CO2 [RHEA:10388]
  L-seryl-[protein] + GTP = O-phospho-L-seryl-[protein] + GDP + H(+) [RHEA:64020]
Member: fructose-bisphosphatase (EC 3.1.3.11). Genes: N301_05625 (A0A0A0AIN3), N301_05626 (A0A0A0AJG8)
  beta-D-fructose 1,6-bisphosphate + H2O = beta-D-fructose 6-phosphate + phosphate [RHEA:11064]
Member: glucose-6-phosphatase (EC 3.1.3.9). Genes: N301_14830 (A0A099ZYC5), N301_03106 (A0A0A0A0L9)
  D-glucose 6-phosphate + H2O = D-glucose + phosphate [RHEA:16689]
Member: triose-phosphate isomerase (EC 5.3.1.1); methylglyoxal synthase (EC 4.2.3.3). Genes: N301_07474 (A0A0A0A126)
  D-glyceraldehyde 3-phosphate = dihydroxyacetone phosphate [RHEA:18585]
  dihydroxyacetone phosphate = methylglyoxal + phosphate [RHEA:17937]
